Organism: Methanocaldococcus lauensis. Proteins placed by automatic annotation (unreviewed entries).

Sub-pathway: succinate from succinyl-CoA (ligase route)
Step 1 of 1: succinate--CoA ligase (ADP-forming) (EC 6.2.1.5); succinate--CoA ligase (GDP-forming) (EC 6.2.1.4). Genes: sucC (MLAUSG7_0447, A0A8D6PQ20), sucD (MLAUSG7_1288, A0A8D6PYC3)
  succinate + ATP + CoA = succinyl-CoA + ADP + phosphate [RHEA:17661]
  GTP + succinate + CoA = succinyl-CoA + GDP + phosphate [RHEA:22120]

Pathway: tricarboxylic acid cycle (carbohydrate metabolism) in Methanocaldococcus lauensis.
